poly(glycerol phosphate) wall teichoic acid biosynthesis in Pelvetia canaliculata
Subsystem of phaeogem Pelvetia canaliculata, a genome-scale metabolic model of Pelvetia canaliculata. It holds 3 reactions and 6 genes.

- UDP-N-acetyl-α-D-glucosamine + di-trans,octa-cis-undecaprenyl phosphate → α-D-GlcNAc-PP-Und + UMP in the cytosol. UDP-N-acetylglucosamine:undecaprenylphosphate N-acetylglucosamine -1-phosphate transferase, encoded by (P_canaliculata_contig148629_6145_1) or (P_canaliculata_contig146509_5895_1).
- Gro-P-β-D-ManNAc-(1→4)-α-D-GlcNAc-PP-Und + CDP-glycerol → (Gro-P)n-Gro-P-ManNAc-GlcNAc-PP-undecaprenol + CMP in the cytosol. CDPglycerol:poly(glycerophosphate) glycerophosphotransferase, encoded by P_canaliculata_contig112850_1654_1.
- UDP-N-acetyl-α-D-glucosamine ⇌ UDP-N-acetyl-α-D-mannosamine in the cytosol. UDP-N-acetylglucosamine 2-epimerase, encoded by (P_canaliculata_contig29589_13378_1 and P_canaliculata_contig5341_18230_1) or (P_canaliculata_contig120014_2600_1) or (P_canaliculata_contig29589_13378_1) or (P_canaliculata_contig5341_18230_1) or (P_canaliculata_contig148629_6145_1) or (P_canaliculata_contig146509_5895_1).

Genes: P_canaliculata_contig148629_6145_1, P_canaliculata_contig146509_5895_1, P_canaliculata_contig112850_1654_1, P_canaliculata_contig29589_13378_1, P_canaliculata_contig5341_18230_1, P_canaliculata_contig120014_2600_1